AGORA2 Clostridium clariflavum DSM 19732: Phenylalanine metabolism
Organism: Clostridium clariflavum DSM 19732
12 reactions and 19 genes.

1. 3-deoxy-D-arabino-heptulosonate 7-phosphate synthetase (DDPA), EC 4.1.2.15
   D-Erythrose 4-phosphate + H2O + Phosphoenolpyruvate -> 2-Dehydro-3-deoxy-D-arabino-heptonate 7-phosphate + phosphate  (cytosol)
   Genes: unknown genes and (g.27460.CDS.2609 or g.27460.CDS.753)

2. 3-dehydroquinate synthase (DHQS), EC 4.2.3.4
   2-Dehydro-3-deoxy-D-arabino-heptonate 7-phosphate -> 3-Dehydroquinate + phosphate  (cytosol)
   Genes: g.27460.CDS.2182

3. 3-dehydroquinate dehydratase, irreversible (DHQTi), EC 4.2.1.10
   3-Dehydroquinate -> 3-Dehydroshikimate + H2O  (cytosol)
   Genes: g.27460.CDS.1903

4. shikimate dehydrogenase (SHK3Dr), EC 1.1.1.25
   3-Dehydroshikimate + H+ + NADPH <-> NADP+ + Shikimate  (cytosol)
   Genes: g.27460.CDS.1439

5. shikimate kinase (SHKK), EC 2.7.1.71
   ATP + Shikimate -> ADP + H+ + Shikimate 5-phosphate  (cytosol)
   Genes: 720554.3.1921_1.peg or 720554.3.71_1.peg

6. 3-phosphoshikimate 1-carboxyvinyltransferase (PSCVT), EC 2.5.1.19
   Phosphoenolpyruvate + Shikimate 5-phosphate <-> 5-O-(1-Carboxyvinyl)-3-phosphoshikimate + phosphate  (cytosol)
   Genes: 720554.3.3460.peg or 720554.3.548.peg

7. chorismate synthase (CHORS), EC 4.2.3.5
   5-O-(1-Carboxyvinyl)-3-phosphoshikimate -> chorismate + phosphate  (cytosol)
   Genes: 720554.3.1920_9.peg

8. chorismate mutase (CHORM), EC 5.4.99.5
   chorismate -> Prephenate  (cytosol)
   Genes: 720554.3.1939_11.peg

9. L-arogenate:2-oxoglutarate aminotransferase (LARGNAT), EC 2.6.1.57
   L-Arogenate + Oxaloacetate <-> L-aspartate + Prephenate  (cytosol)
   Genes: 720554.3.1388_21.peg or 720554.3.1894_21.peg or 720554.3.2693_16_21.peg or 720554.3.2693_16_21.peg or 720554.3.2869_21.peg or 720554.3.3262_21.peg or 720554.3.4109_20.peg

10. prephenate dehydratase (PPNDH), EC 4.2.1.51
   H+ + Prephenate -> CO2 + H2O + keto-phenylpyruvate  (cytosol)
   Genes: 720554.3.122_13.peg

11. Phenylalanine Transaminase (PHETA1), EC 2.6.1.1, 2.6.1.42, 2.6.1.5, 2.6.1.57, 2.6.1.58, 2.6.1.9
   2-Oxoglutarate + L-phenylalanine <-> L-glutamate + keto-phenylpyruvate  (cytosol)
   Genes: 720554.3.1388_21.peg or 720554.3.1894_21.peg or 720554.3.2693_16_21.peg or 720554.3.2693_16_21.peg or 720554.3.2869_21.peg or 720554.3.3262_21.peg or 720554.3.4109_20.peg

12. 4-hydroxy-2-oxopentanoate aldolase (HOPNTAL), EC 4.1.3.39
   4-Hydroxy-2-oxopentanoate -> Acetaldehyde + Pyruvate  (cytosol)
   Genes: g.27460.CDS.3994 or g.27460.CDS.3994